Glyoxylate and dicarboxylate metabolism - Puccinia striiformis f. sp. tritici (wheat yellow rust fungus)
KEGG pathway pstr00630
Organism: Puccinia striiformis f. sp. tritici (wheat yellow rust fungus) (Eukaryotes > Fungi > Basidiomycetes > Pucciniomycetes)
The steps and any description are KEGG's general ones. This genome's genes are matched to them by orthology.
Class: Metabolism > Carbohydrate metabolism

## Photorespiration (module M00532, partly present)
1. D-Ribulose 1,5-bisphosphate => 2-Phosphoglycolate + 3-Phospho-D-glycerate. Reaction R03140. No gene is listed for this step.
2. 2-Phosphoglycolate => Glycolate. Reaction R01334. No gene is listed for this step.
3. Glycolate + Oxygen <=> Glyoxylate + Hydrogen peroxide. Reaction R00475. No gene is listed for this step.
4. Hydrogen peroxide => Oxygen. 2 Hydrogen peroxide <=> Oxygen + 2 H2O (R00009, EC 1.11.1.6). Catalysed by catalase: Pst134EA_015454, Pst134EA_017644, Pst134EA_017659, Pst134EA_017660, Pst134EA_032865.
5. From the product of step 3: Glyoxylate + L-Glutamate => 2-Oxoglutarate + Glycine. Glycine + 2-Oxoglutarate <=> Glyoxylate + L-Glutamate (R00372, EC 2.6.1.44). Catalysed by alanine-glyoxylate transaminase / serine-glyoxylate transaminase / serine-pyruvate transaminase: Pst134EA_019105.
  Alternative to step 5: Glyoxylate => Glycine. L-Alanine + Glyoxylate <=> Pyruvate + Glycine (R00369, EC 2.6.1.44). Catalysed by alanine-glyoxylate transaminase / serine-glyoxylate transaminase / serine-pyruvate transaminase: Pst134EA_019105.
6. Glycine => L-Serine. 5,10-Methylenetetrahydrofolate + Glycine + H2O <=> Tetrahydrofolate + L-Serine (R00945, EC 2.1.2.1). Catalysed by glycine hydroxymethyltransferase: Pst134EA_024567.
7. L-Serine + Glyoxylate <=> Hydroxypyruvate + Glycine (R00588, EC 2.6.1.45). Catalysed by alanine-glyoxylate transaminase / serine-glyoxylate transaminase / serine-pyruvate transaminase: Pst134EA_019105.
8. Hydroxypyruvate => D-Glycerate. Reaction R01388 or R01392. No gene is listed for this step.
9. D-Glycerate => 3-Phospho-D-glycerate. ATP + D-Glycerate <=> ADP + 3-Phospho-D-glycerate (R01514, EC 2.7.1.31). Catalysed by D-glycerate 3-kinase: Pst134EA_026827.
10. From the product of step 7: Glycine => Ammonia. Glycine + Tetrahydrofolate + NAD+ <=> 5,10-Methylenetetrahydrofolate + Ammonia + CO2 + NADH + H+ (R01221, EC 1.4.1.27). Catalysed by glycine cleavage system P protein (glycine dehydrogenase): Pst134EA_001059; dihydrolipoyl dehydrogenase: Pst134EA_017935; glycine cleavage system T protein (aminomethyltransferase): Pst134EA_001096; glycine cleavage system H protein: Pst134EA_013495.

## Glyoxylate cycle (module M00012, partly present)
1. Acetyl-CoA + Oxaloacetate <=> Citrate. Citrate + CoA <=> Acetyl-CoA + H2O + Oxaloacetate (R00351, EC 2.3.3.1, 2.3.3.5). Catalysed by citrate synthase: Pst134EA_009637; 2-methylcitrate synthase: Pst134EA_020702.
2. Citrate <=> cis-Aconitate. Citrate <=> cis-Aconitate + H2O (R01325, EC 4.2.1.3). Catalysed by aconitate hydratase: Pst134EA_000488.
3. cis-Aconitate <=> Isocitrate. Isocitrate <=> cis-Aconitate + H2O (R01900, EC 4.2.1.3). Catalysed by aconitate hydratase: Pst134EA_000488.
4. Isocitrate => Glyoxylate. Isocitrate <=> Succinate + Glyoxylate (R00479, EC 4.1.3.1). Catalysed by isocitrate/methylisocitrate lyase: Pst134EA_007251, Pst134EA_007404.
5. Acetyl-CoA + Glyoxylate => (S)-Malate. Reaction R00472 or R00473 then R10612. No gene is listed for this step.
6. (S)-Malate <=> Oxaloacetate. (S)-Malate + NAD+ <=> Oxaloacetate + NADH + H+ (R00342, EC 1.1.1.37). Catalysed by malate dehydrogenase: Pst134EA_017298, Pst134EA_020734.

## Further reactions
  Acetyl-CoA => Acetoacetyl-CoA. 2 Acetyl-CoA <=> CoA + Acetoacetyl-CoA (R00238, EC 2.3.1.9). Catalysed by acetyl-CoA C-acetyltransferase: Pst134EA_026648.
  Oxalate => Oxalyl-CoA. ATP + Oxalate + CoA <=> AMP + Diphosphate + Oxalyl-CoA (R01558, EC 6.2.1.8). Catalysed by oxalate---CoA ligase: Pst134EA_002604.
  L-Glutamate => L-Glutamine. ATP + L-Glutamate + Ammonia <=> ADP + Orthophosphate + L-Glutamine (R00253, EC 6.3.1.2). Catalysed by glutamine synthetase: Pst134EA_002664, Pst134EA_028944.
  Acetate => Acetyl-CoA. ATP + Acetate + CoA <=> AMP + Diphosphate + Acetyl-CoA (R00235, EC 6.2.1.1). Catalysed by acetyl-CoA synthetase: Pst134EA_030569.
  N-Formylderivatives => Formate. L-Formylkynurenine + H2O <=> Formate + L-Kynurenine (R01959, EC 3.5.1.9). Catalysed by kynurenine formamidase: Pst134EA_009201.

## Modules complete in this genome
  Glycine cleavage system (M00621)
